A KEGG organism pathway
Organism: Gimesia alba (Prokaryotes > Bacteria > Planctomycetota > Gimesia)
The steps and any description are KEGG's general ones. This genome's genes are matched to them by orthology.
Only part of this genome's gene assignments is listed here.

## Reactions
  L-Selenocysteine => L-Alanine + Hydrogen selenide. L-Selenocysteine + Reduced acceptor <=> Hydrogen selenide + L-Alanine + Acceptor (R03599, EC 4.4.1.16). Catalysed by cysteine desulfurase / selenocysteine lyase: csd_2 (Pan241w_49650).
  Selenate => Adenylyl selenate. ATP + Selenate <=> Diphosphate + Adenylyl selenate (R04929, EC 2.7.7.4). Catalysed by sulfate adenylyltransferase: sat (Pan241w_33910).
  Selenohomocysteine => L-Selenomethionine. Selenohomocysteine + 5-Methyltetrahydropteroyltri-L-glutamate <=> L-Selenomethionine + Tetrahydropteroyltri-L-glutamate (R09365, EC 2.1.1.13, 2.1.1.14). Catalysed by 5-methyltetrahydrofolate--homocysteine methyltransferase: metH (Pan241w_31150); 5-methyltetrahydropteroyltriglutamate--homocysteine methyltransferase: metE (Pan241w_09350).
  L-Selenomethionine => Selenomethionyl-tRNA(Met). ATP + L-Selenomethionine + tRNA(Met) <=> AMP + Diphosphate + Selenomethionyl-tRNA(Met) (R04773, EC 6.1.1.10). Catalysed by methionyl-tRNA synthetase: metG (Pan241w_57720).
  Selenite => Hydrogen selenide. Hydrogen selenide + 3 NADP+ + 3 H2O <=> Selenite + 3 NADPH + 5 H+ (R03596, EC 1.8.1.9). Catalysed by thioredoxin reductase (NADPH): trxB (Pan241w_24600).
  Methylselenic acid => Methaneselenol. 2 NADPH + 2 H+ + Methylselenic acid <=> 2 NADP+ + 2 H2O + Methaneselenol (R09372, EC 1.8.1.9). Catalysed by thioredoxin reductase (NADPH): trxB.

Name of this pathway: Selenocompound metabolism - Gimesia alba
KEGG pathway gaz00450
Class: Metabolism > Metabolism of other amino acids
